A KEGG organism pathway
Organism: Colobus angolensis palliatus (Angola colobus) (Eukaryotes > Animals > Mammals > Primates)
Projected from a reference pathway through KEGG orthologs, so not all of it need apply to this organism.

Genes
* NEU1 (105513761): sialidase-1 [K01186; EC 3.2.1.18]
* MAN2C1 (105505139): alpha-mannosidase 2C1 isoform X1 [K01191; EC 3.2.1.24]
* MANBA (105512679): beta-mannosidase isoform X1 [K01192; EC 3.2.1.25]
* GBA1 (105502032): glucosylceramidase isoform X1 [K01201; EC 3.2.1.45]
* FUCA1 (105514302): tissue alpha-L-fucosidase [K01206; EC 3.2.1.51]
* FUCA2 (105526131): plasma alpha-L-fucosidase [K01206; EC 3.2.1.51]
* ENGASE (105505340): cytosolic endo-beta-N-acetylglucosaminidase [K01227; EC 3.2.1.96]
* AGA (105524367): N(4)-(beta-N-acetylglucosaminyl)-L-asparaginase isoform X1 [K01444; EC 3.5.1.26]
* GLB1 (105525791): LOW QUALITY PROTEIN: beta-galactosidase [K12309; EC 3.2.1.23]
* MAN2B1 (105520806): lysosomal alpha-mannosidase isoform X1 [K12311; EC 3.2.1.24]
* MAN2B2 (105507053): epididymis-specific alpha-mannosidase isoform X1 [K12312; EC 3.2.1.24]
* NEU4 (105502868): sialidase-4 isoform X1 [K12357; EC 3.2.1.18]
* NEU3 (105511856): LOW QUALITY PROTEIN: sialidase-3 [K12357; EC 3.2.1.18]
* NEU2 (105518856): sialidase-2 [K12357; EC 3.2.1.18]
* HEXA (105520211): beta-hexosaminidase subunit alpha isoform X1 [K12373; EC 3.2.1.52]
* HEXB (105524127): beta-hexosaminidase subunit beta [K12373; EC 3.2.1.52]
* HEXD (105501945): hexosaminidase D isoform X1 [K14459; EC 3.2.1.52]
* GBA2 (105517774): non-lysosomal glucosylceramidase isoform X1 [K17108; EC 3.2.1.45]

Name of this pathway: Other glycan degradation - Colobus angolensis palliatus (Angola colobus)
KEGG pathway cang00511
Class: Metabolism > Glycan biosynthesis and metabolism
